Organism: Trochodendron aralioides
Source: MapMan bin assignment (PLAZA 5.0)

Genes assigned to this bin (4):
TAR374G0912, TAR375G1095, TAR627G0708, TAR629G2071

MapMan bin: Protein homeostasis > ubiquitin-proteasome system > ubiquitin-fold protein conjugation > Cullin-based ubiquitylation complexes > CUL4-DDB1 E3 ubiquitin ligase complexes > substrate adaptor activities > COP1-SPA substrate adaptor subcomplex > regulator component SPA
Identifier: 19.2.2.8.3.4.4.2
Parent bin: Protein homeostasis > ubiquitin-proteasome system > ubiquitin-fold protein conjugation > Cullin-based ubiquitylation complexes > CUL4-DDB1 E3 ubiquitin ligase complexes > substrate adaptor activities > COP1-SPA substrate adaptor subcomplex
